D-gluconate degradation

Organism: Saccharomyces cerevisiae S288C
Source: YeastCyc 27.5
This pathway was predicted computationally in this organism.

Identifier: GLUCONSUPER-PWY
Synonyms: gluconate utilization
Pathway class: Aldonic Acid Degradation
Linked pathways: D-gluconate 6-phosphate -> pentose phosphate pathway
Evidence: computational

Reaction steps:
1. ATP + D-gluconate => H+ + D-gluconate 6-phosphate + ADP (EC 2.7.1.12; GLUCONOKIN-RXN)
   enzyme: gluconokinase, encoded by YDR248C

Genes (1): YDR248C
